Pathway: Inositol phosphate metabolism - Algoriphagus sp. NBT04N3
KEGG pathway algo00562
Organism: Algoriphagus sp. NBT04N3 (Prokaryotes > Bacteria > Bacteroidota > Algoriphagus)
Projected from a reference pathway through KEGG orthologs, so not all of it need apply to this organism.
Class: Metabolism > Carbohydrate metabolism

Reactions:
- 1D-myo-Inositol 3-phosphate => myo-Inositol. 1D-myo-Inositol 3-phosphate + H2O <=> myo-Inositol + Orthophosphate (R01187, EC 3.1.3.25). Catalysed by myo-inositol-1(or 4)-monophosphatase: GYM62_16785.
- Inositol 1-phosphate => myo-Inositol. Inositol 1-phosphate + H2O <=> myo-Inositol + Orthophosphate (R01185, EC 3.1.3.25). Catalysed by myo-inositol-1(or 4)-monophosphatase: GYM62_16785.
- myo-Inositol <=> 2,4,6/3,5-Pentahydroxycyclohexanone. myo-Inositol + NAD+ <=> 2,4,6/3,5-Pentahydroxycyclohexanone + NADH + H+ (R01183, EC 1.1.1.18). Catalysed by myo-inositol 2-dehydrogenase / D-chiro-inositol 1-dehydrogenase: GYM62_18090.
- Glycerone phosphate => D-Glyceraldehyde 3-phosphate. D-Glyceraldehyde 3-phosphate <=> Glycerone phosphate (R01015, EC 5.3.1.1). Catalysed by triosephosphate isomerase (TIM): GYM62_18035.
- myo-Inositol 4-phosphate => myo-Inositol. myo-Inositol 4-phosphate + H2O <=> myo-Inositol + Orthophosphate (R01186, EC 3.1.3.25). Catalysed by myo-inositol-1(or 4)-monophosphatase: GYM62_16785.
- 1D-chiro-Inositol <=> 1-Keto-D-chiro-inositol. 1D-chiro-Inositol + NAD+ <=> 1-Keto-D-chiro-inositol + NADH + H+ (R09951, EC 1.1.1.369). Catalysed by myo-inositol 2-dehydrogenase / D-chiro-inositol 1-dehydrogenase: GYM62_18090.
